Malonyl-CoA biosynthesis in Clostridium thermopalmarium DSM 5974

Class: Lipid metabolism. Proteins placed by automatic annotation (unreviewed entries).

Sub-pathway: malonyl-CoA from acetyl-CoA
Step 1 of 1: biotin carboxylase (EC 6.3.4.14). Genes: accC (CPAL_13550, A0A2T0AT09), cfiB_1 (CPAL_00190, A0A2T0B0S3)
  N(6)-biotinyl-L-lysyl-[protein] + hydrogencarbonate + ATP = N(6)-carboxybiotinyl-L-lysyl-[protein] + ADP + phosphate + H(+) [RHEA:13501]
Step 1 of 1: acetyl-CoA carboxytransferase (EC 2.1.3.15). Genes: accD (CPAL_00200, A0A2T0B0A7), accA (CPAL_00210, A0A2T0B0C7)
  N(6)-carboxybiotinyl-L-lysyl-[protein] + acetyl-CoA = N(6)-biotinyl-L-lysyl-[protein] + malonyl-CoA [RHEA:54728]
